A KEGG organism pathway
Organism: Echinicola marina (Prokaryotes > Bacteria > Bacteroidota > Echinicola)
Genes are placed on KEGG's reference pathway by orthology. The organism may not use every step.

Reaction sequence 1:
1. 5-Phospho-alpha-D-ribose 1-diphosphate + L-Glutamine => 5-Phosphoribosylamine. 5-Phosphoribosylamine + Diphosphate + L-Glutamate <=> L-Glutamine + 5-Phospho-alpha-D-ribose 1-diphosphate + H2O (R01072, EC 2.4.2.14). Catalysed by amidophosphoribosyltransferase: KZP23_22810.
2. 5-Phosphoribosylamine => 5'-Phosphoribosylglycinamide. ATP + 5-Phosphoribosylamine + Glycine <=> ADP + Orthophosphate + 5'-Phosphoribosylglycinamide (R04144, EC 6.3.4.13). Catalysed by phosphoribosylamine---glycine ligase: purD (KZP23_00795).
3. 5'-Phosphoribosylglycinamide => 5'-Phosphoribosyl-N-formylglycinamide. 10-Formyltetrahydrofolate + 5'-Phosphoribosylglycinamide <=> Tetrahydrofolate + 5'-Phosphoribosyl-N-formylglycinamide (R04325, EC 2.1.2.2). Catalysed by phosphoribosylglycinamide formyltransferase 1: purN (KZP23_04300).
4. 5'-Phosphoribosyl-N-formylglycinamide => 2-(Formamido)-N1-(5'-phosphoribosyl)acetamidine. ATP + 5'-Phosphoribosyl-N-formylglycinamide + L-Glutamine + H2O <=> ADP + Orthophosphate + 2-(Formamido)-N1-(5'-phosphoribosyl)acetamidine + L-Glutamate (R04463, EC 6.3.5.3). Catalysed by phosphoribosylformylglycinamidine synthase: purL (KZP23_21905).
5. 2-(Formamido)-N1-(5'-phosphoribosyl)acetamidine => Aminoimidazole ribotide. ATP + 2-(Formamido)-N1-(5'-phosphoribosyl)acetamidine <=> ADP + Orthophosphate + Aminoimidazole ribotide (R04208, EC 6.3.3.1). Catalysed by phosphoribosylformylglycinamidine cyclo-ligase: KZP23_03915.
6. Aminoimidazole ribotide => 5-Carboxyamino-1-(5-phospho-D-ribosyl)imidazole. ATP + Aminoimidazole ribotide + HCO3- <=> ADP + Orthophosphate + 5-Carboxyamino-1-(5-phospho-D-ribosyl)imidazole (R07404, EC 6.3.4.18). Catalysed by 5-(carboxyamino)imidazole ribonucleotide synthase: KZP23_05780.
7. 5-Carboxyamino-1-(5-phospho-D-ribosyl)imidazole <=> 1-(5-Phospho-D-ribosyl)-5-amino-4-imidazolecarboxylate (R07405, EC 5.4.99.18). Catalysed by 5-(carboxyamino)imidazole ribonucleotide mutase: purE (KZP23_05775).
8. 1-(5-Phospho-D-ribosyl)-5-amino-4-imidazolecarboxylate <=> 1-(5'-Phosphoribosyl)-5-amino-4-(N-succinocarboxamide)-imidazole. ATP + 1-(5-Phospho-D-ribosyl)-5-amino-4-imidazolecarboxylate + L-Aspartate <=> ADP + Orthophosphate + 1-(5'-Phosphoribosyl)-5-amino-4-(N-succinocarboxamide)-imidazole (R04591, EC 6.3.2.6). Catalysed by phosphoribosylaminoimidazole-succinocarboxamide synthase: KZP23_19355.
9. 1-(5'-Phosphoribosyl)-5-amino-4-(N-succinocarboxamide)-imidazole <=> 1-(5'-Phosphoribosyl)-5-amino-4-imidazolecarboxamide. 1-(5'-Phosphoribosyl)-5-amino-4-(N-succinocarboxamide)-imidazole <=> Fumarate + 1-(5'-Phosphoribosyl)-5-amino-4-imidazolecarboxamide (R04559, EC 4.3.2.2). Catalysed by adenylosuccinate lyase: purB (KZP23_01825).
10. 1-(5'-Phosphoribosyl)-5-amino-4-imidazolecarboxamide => 1-(5'-Phosphoribosyl)-5-formamido-4-imidazolecarboxamide. 10-Formyltetrahydrofolate + 1-(5'-Phosphoribosyl)-5-amino-4-imidazolecarboxamide <=> Tetrahydrofolate + 1-(5'-Phosphoribosyl)-5-formamido-4-imidazolecarboxamide (R04560, EC 2.1.2.3). Catalysed by phosphoribosylaminoimidazolecarboxamide formyltransferase / IMP cyclohydrolase: purH (KZP23_04305).
11. 1-(5'-Phosphoribosyl)-5-formamido-4-imidazolecarboxamide <=> IMP. IMP + H2O <=> 1-(5'-Phosphoribosyl)-5-formamido-4-imidazolecarboxamide (R01127, EC 3.5.4.10). Catalysed by phosphoribosylaminoimidazolecarboxamide formyltransferase / IMP cyclohydrolase: purH.

Reaction sequence 2:
1. IMP => Xanthosine 5'-phosphate. IMP + NAD+ + H2O <=> Xanthosine 5'-phosphate + NADH + H+ (R01130, EC 1.1.1.205). Catalysed by IMP dehydrogenase: guaB (KZP23_06860).
2. Xanthosine 5'-phosphate => GMP. ATP + Xanthosine 5'-phosphate + Ammonia <=> AMP + Diphosphate + GMP (R01230, EC 6.3.5.2). Catalysed by GMP synthase (glutamine-hydrolysing): guaA (KZP23_00715). Alternatively: ATP + Xanthosine 5'-phosphate + L-Glutamine + H2O <=> AMP + Diphosphate + GMP + L-Glutamate (R01231, EC 6.3.5.2). Catalysed by GMP synthase (glutamine-hydrolysing): guaA.
3. GMP <=> GDP. ATP + GMP <=> ADP + GDP (R00332, EC 2.7.4.8). Catalysed by guanylate kinase: gmk (KZP23_01340).
4. GDP <=> GTP. ATP + GDP <=> ADP + GTP (R00330, EC 2.7.4.6). Catalysed by nucleoside-diphosphate kinase: KZP23_06835.

Reaction sequence 3:
1. IMP => N6-(1,2-Dicarboxyethyl)-AMP. GTP + IMP + L-Aspartate <=> GDP + Orthophosphate + N6-(1,2-Dicarboxyethyl)-AMP (R01135, EC 6.3.4.4). Catalysed by adenylosuccinate synthase: KZP23_22685.
2. N6-(1,2-Dicarboxyethyl)-AMP => AMP. N6-(1,2-Dicarboxyethyl)-AMP <=> Fumarate + AMP (R01083, EC 4.3.2.2). Catalysed by adenylosuccinate lyase: purB.
3. AMP <=> ADP. ATP + AMP <=> 2 ADP (R00127, EC 2.7.4.3). Catalysed by adenylate kinase: KZP23_03305.
4. ADP <=> ATP. ATP + NDP <=> ADP + Nucleoside triphosphate (R00331, EC 2.7.4.6). Catalysed by nucleoside-diphosphate kinase: KZP23_06835.

Reaction sequence 4:
1. ADP => dADP. dADP + Thioredoxin disulfide + H2O <=> Thioredoxin + ADP (R02017, EC 1.17.4.1). Catalysed by ribonucleoside-diphosphate reductase alpha chain: KZP23_08960; ribonucleoside-diphosphate reductase beta chain: KZP23_08965.
2. dADP <=> dATP. ATP + dADP <=> ADP + dATP (R01137, EC 2.7.4.6). Catalysed by nucleoside-diphosphate kinase: KZP23_06835.
3. New starting compound: GDP => dGDP. dGDP + Thioredoxin disulfide + H2O <=> GDP + Thioredoxin (R02019, EC 1.17.4.1). Catalysed by ribonucleoside-diphosphate reductase alpha chain: KZP23_08960; ribonucleoside-diphosphate reductase beta chain: KZP23_08965.
4. dGDP <=> dGTP. ATP + dGDP <=> ADP + dGTP (R01857, EC 2.7.4.6). Catalysed by nucleoside-diphosphate kinase: KZP23_06835.
5. New starting compound: CDP => dCDP. dCDP + Thioredoxin disulfide + H2O <=> Thioredoxin + CDP (R02024, EC 1.17.4.1). Catalysed by ribonucleoside-diphosphate reductase alpha chain: KZP23_08960; ribonucleoside-diphosphate reductase beta chain: KZP23_08965.
6. dCDP => dCTP. ATP + dCDP <=> ADP + dCTP (R02326, EC 2.7.4.6). Catalysed by nucleoside-diphosphate kinase: KZP23_06835.
7. New starting compound: UDP => dUDP. dUDP + Thioredoxin disulfide + H2O <=> Thioredoxin + UDP (R02018, EC 1.17.4.1). Catalysed by ribonucleoside-diphosphate reductase alpha chain: KZP23_08960; ribonucleoside-diphosphate reductase beta chain: KZP23_08965.
8. dUDP => dUTP. ATP + dUDP <=> ADP + dUTP (R02331, EC 2.7.4.6). Catalysed by nucleoside-diphosphate kinase: KZP23_06835.

Reaction sequence 5 (genes listed for only part of it):
1. GMP => Guanosine. GMP + H2O <=> Guanosine + Orthophosphate (R01227, EC 3.1.3.5). Catalysed by 5'/3'-nucleotidase: surE (KZP23_16825).
2. Guanosine <=> Guanine. Guanosine + Orthophosphate <=> Guanine + alpha-D-Ribose 1-phosphate (R02147, EC 2.4.2.1). Catalysed by purine-nucleoside phosphorylase: KZP23_01420.
3. Guanine => Xanthine. Guanine + H2O <=> Xanthine + Ammonia (R01676, EC 3.5.4.3). Catalysed by guanine deaminase: KZP23_20420.
4. Xanthine => Urate. Reaction R02103 or R02107. No gene is listed for this step.

Further reactions:
  IMP => Inosine. IMP + H2O <=> Inosine + Orthophosphate (R01126, EC 3.1.3.5). Catalysed by 5'/3'-nucleotidase: surE.
  AMP => Adenosine. AMP + H2O <=> Adenosine + Orthophosphate (R00183, EC 3.1.3.5). Catalysed by 5'/3'-nucleotidase: surE.
  Inosine <=> Hypoxanthine. Inosine + Orthophosphate <=> Hypoxanthine + alpha-D-Ribose 1-phosphate (R01863, EC 2.4.2.1). Catalysed by purine-nucleoside phosphorylase: KZP23_01420.
  D-Ribose 5-phosphate => 5-Phospho-alpha-D-ribose 1-diphosphate. ATP + D-Ribose 5-phosphate <=> AMP + 5-Phospho-alpha-D-ribose 1-diphosphate (R01049, EC 2.7.6.1). Catalysed by ribose-phosphate pyrophosphokinase: KZP23_22555.
  Adenine => Hypoxanthine. Adenine + H2O <=> Hypoxanthine + Ammonia (R01244, EC 3.5.4.2). Catalysed by adenine deaminase: ade (KZP23_10045).
  Hypoxanthine => IMP. IMP + Diphosphate <=> Hypoxanthine + 5-Phospho-alpha-D-ribose 1-diphosphate (R01132, EC 2.4.2.8). Catalysed by hypoxanthine phosphoribosyltransferase: hpt (KZP23_03310).
  Adenine <=> Deoxyadenosine. Deoxyadenosine + Orthophosphate <=> Adenine + 2-Deoxy-D-ribose 1-phosphate (R02557, EC 2.4.2.1). Catalysed by purine-nucleoside phosphorylase: KZP23_01420.
  Deoxyadenosine => dAMP. ATP + Deoxyadenosine <=> ADP + dAMP (R02089, EC 2.7.1.76). Catalysed by deoxyadenosine/deoxycytidine kinase: KZP23_18650.
  dAMP <=> dADP. ATP + dAMP <=> ADP + dADP (R01547, EC 2.7.4.3). Catalysed by adenylate kinase: KZP23_03305.
  dAMP <=> Deoxyadenosine. dAMP + H2O <=> Deoxyadenosine + Orthophosphate (R02088, EC 3.1.3.5). Catalysed by 5'/3'-nucleotidase: surE.
  Deoxyinosine <=> Hypoxanthine. Deoxyinosine + Orthophosphate <=> Hypoxanthine + 2-Deoxy-D-ribose 1-phosphate (R02748, EC 2.4.2.1). Catalysed by purine-nucleoside phosphorylase: KZP23_01420.
  Adenosine <=> Adenine. Adenosine + Orthophosphate <=> Adenine + alpha-D-Ribose 1-phosphate (R01561, EC 2.4.2.1). Catalysed by purine-nucleoside phosphorylase: KZP23_01420.
  Xanthine => Xanthosine 5'-phosphate. Xanthosine 5'-phosphate + Diphosphate <=> Xanthine + 5-Phospho-alpha-D-ribose 1-diphosphate (R02142, EC 2.4.2.8). Catalysed by hypoxanthine phosphoribosyltransferase: hpt.
  Xanthosine 5'-phosphate => Xanthosine. Xanthosine 5'-phosphate + H2O <=> Xanthosine + Orthophosphate (R02719, EC 3.1.3.5). Catalysed by 5'/3'-nucleotidase: surE.
  Xanthosine <=> Xanthine. Xanthosine + Orthophosphate <=> Xanthine + alpha-D-Ribose 1-phosphate (R02297, EC 2.4.2.1). Catalysed by purine-nucleoside phosphorylase: KZP23_01420.
  ATP => dATP. ATP + Formate <=> dATP + CO2 + H2O (R11634, EC 1.1.98.6). Catalysed by ribonucleoside-triphosphate reductase (formate): KZP23_22165.
  Guanine => GMP. GMP + Diphosphate <=> Guanine + 5-Phospho-alpha-D-ribose 1-diphosphate (R01229, EC 2.4.2.8). Catalysed by hypoxanthine phosphoribosyltransferase: hpt.
  dGTP => dGMP. dGTP + H2O <=> dGMP + Diphosphate (R01855, EC 3.6.1.-). Catalysed by XTP/dITP diphosphohydrolase: KZP23_05410.
  dGMP <=> Deoxyguanosine. dGMP + H2O <=> Deoxyguanosine + Orthophosphate (R01968, EC 3.1.3.5). Catalysed by 5'/3'-nucleotidase: surE.
  dGMP <=> dGDP. ATP + dGMP <=> ADP + dGDP (R02090, EC 2.7.4.8). Catalysed by guanylate kinase: gmk.
  N6-Succino-2-amino-2'-deoxyadenylate => dZMP. N6-Succino-2-amino-2'-deoxyadenylate <=> dZMP + Fumarate (R12851, EC 4.3.2.2). Catalysed by adenylosuccinate lyase: purB.
  dZMP => dZDP. dZMP + ATP <=> dZDP + ADP (R12852, EC 2.7.4.8). Catalysed by guanylate kinase: gmk.
  dZDP => dZTP. dZDP + ATP <=> dZTP + ADP (R12853, EC 2.7.4.6). Catalysed by nucleoside-diphosphate kinase: KZP23_06835.
  Deoxyguanosine <=> Guanine. Deoxyguanosine + Orthophosphate <=> Guanine + 2-Deoxy-D-ribose 1-phosphate (R01969, EC 2.4.2.1). Catalysed by purine-nucleoside phosphorylase: KZP23_01420.
  dGTP => Deoxyguanosine. dGTP + H2O <=> Deoxyguanosine + Triphosphate (R01856, EC 3.1.5.1). Catalysed by dGTPase: KZP23_05335.
  GTP => Guanosine 3'-diphosphate 5'-triphosphate. ATP + GTP <=> AMP + Guanosine 3'-diphosphate 5'-triphosphate (R00429, EC 2.7.6.5). Catalysed by GTP diphosphokinase / guanosine-3',5'-bis(diphosphate) 3'-diphosphatase: KZP23_22700.
  Guanosine 3'-diphosphate 5'-triphosphate <=> Guanosine 3',5'-bis(diphosphate). Guanosine 3'-diphosphate 5'-triphosphate + H2O <=> Guanosine 3',5'-bis(diphosphate) + Orthophosphate (R03409, EC 3.6.1.11, 3.6.1.40). Catalysed by exopolyphosphatase / guanosine-5'-triphosphate,3'-diphosphate pyrophosphatase: KZP23_20080.
  Guanosine 3',5'-bis(diphosphate) <=> GDP. Guanosine 3',5'-bis(diphosphate) + H2O <=> GDP + Diphosphate (R00336, EC 3.1.7.2). Catalysed by GTP diphosphokinase / guanosine-3',5'-bis(diphosphate) 3'-diphosphatase: KZP23_22700.
  GTP => dGTP. GTP + Formate <=> dGTP + CO2 + H2O (R11633, EC 1.1.98.6). Catalysed by ribonucleoside-triphosphate reductase (formate): KZP23_22165.
  ITP => IDP. ITP + H2O <=> IDP + Orthophosphate (R00719, EC 3.6.1.73). Catalysed by inosine/xanthosine triphosphatase: yjjX (KZP23_06790).
  IDP <=> ITP. ATP + IDP <=> ADP + ITP (R00722, EC 2.7.4.6). Catalysed by nucleoside-diphosphate kinase: KZP23_06835.
  ITP => IMP. ITP + H2O <=> IMP + Diphosphate (R00720, EC 3.6.1.66). Catalysed by XTP/dITP diphosphohydrolase: KZP23_05410.
  alpha-D-Ribose 1-phosphate <=> D-Ribose 5-phosphate (R01057, EC 5.4.2.2). Catalysed by phosphoglucomutase: KZP23_20135.
  XTP => Xanthosine 5'-phosphate. XTP + H2O <=> Xanthosine 5'-phosphate + Diphosphate (R02720, EC 3.6.1.66). Catalysed by XTP/dITP diphosphohydrolase: KZP23_05410.
  dIDP <=> dITP. ATP + dIDP <=> ADP + dITP (R03530, EC 2.7.4.6). Catalysed by nucleoside-diphosphate kinase: KZP23_06835.
  dITP => 2'-Deoxyinosine 5'-phosphate. dITP + H2O <=> 2'-Deoxyinosine 5'-phosphate + Diphosphate (R03531, EC 3.6.1.66). Catalysed by XTP/dITP diphosphohydrolase: KZP23_05410.
  3'-AMP => Adenosine. 3'-AMP + H2O <=> Adenosine + Orthophosphate (R01562, EC 3.1.3.6). Catalysed by 5'/3'-nucleotidase: surE.
  Guanosine 3'-phosphate => Guanosine. Guanosine 3'-phosphate + H2O <=> Guanosine + Orthophosphate (R02148, EC 3.1.3.6). Catalysed by 5'/3'-nucleotidase: surE.
  Sulfate => Adenylyl sulfate. ATP + Sulfate <=> Diphosphate + Adenylyl sulfate (R00529, EC 2.7.7.4). Catalysed by sulfate adenylyltransferase subunit 1: KZP23_06905; sulfate adenylyltransferase subunit 2: cysD (KZP23_06900).
  Adenylyl sulfate => 3'-Phosphoadenylyl sulfate. ATP + Adenylyl sulfate <=> ADP + 3'-Phosphoadenylyl sulfate (R00509, EC 2.7.1.25). Catalysed by adenylylsulfate kinase: cysC (KZP23_08650).

The pathway described above: Purine metabolism - Echinicola marina
KEGG pathway emai00230
Class: Metabolism > Nucleotide metabolism

Modules complete in this genome:
  De novo purine biosynthesis, PRPP + glutamine => IMP (M00048)
  Adenine ribonucleotide biosynthesis, IMP => ADP,ATP (M00049)
  Guanine ribonucleotide biosynthesis, IMP => GDP,GTP (M00050)
  Deoxyribonucleotide biosynthesis, ADP/GDP/CDP/UDP => dATP/dGTP/dCTP/dUTP (M00053)
  PRPP biosynthesis, ribose-5P => PRPP (M00005)
